A KEGG organism pathway
Organism: Spinacia oleracea (spinach) (Eukaryotes > Plants > Eudicots > Goosefoot family)
Derived from the reference map by orthology, which does not show that the pathway is active here.

Reaction sequence 1
Step 1: Palmitoyl-CoA => 3-Dehydrosphinganine. Palmitoyl-CoA + L-Serine <=> 3-Dehydrosphinganine + CoA + CO2 (R01281, EC 2.3.1.50). Catalysed by serine palmitoyltransferase: 110800101, 110800776.
Step 2: 3-Dehydrosphinganine => Sphinganine. Sphinganine + NADP+ <=> 3-Dehydrosphinganine + NADPH + H+ (R02978, EC 1.1.1.102). Catalysed by 3-dehydrosphinganine reductase: 110787450.
Step 3: Sphinganine => Dihydroceramide. Acyl-CoA + Sphinganine <=> CoA + Dihydroceramide (R06517, EC 2.3.1.291, 2.3.1.297). Catalysed by very-long-chain ceramide synthase: 110793130; ceramide synthase: 110798070.
Step 4: Dihydroceramide => N-Acylsphingosine. Dihydroceramide + 2 Ferrocytochrome b5 + Oxygen + 2 H+ <=> N-Acylsphingosine + 2 Ferricytochrome b5 + 2 H2O (R06519, EC 1.14.19.17). Catalysed by sphingolipid 4-desaturase/C4-monooxygenase: 110802441.
Step 5: N-Acylsphingosine => Sphingosine. N-Acylsphingosine + H2O <=> Fatty acid + Sphingosine (R01494, EC 3.5.1.23). Catalysed by neutral ceramidase: 110778561.

Reaction sequence 2
Step 1: Sphingosine => Sphingosine 1-phosphate. Sphingosine + ATP <=> Sphingosine 1-phosphate + ADP (R01926, EC 2.7.1.91). Catalysed by sphingosine kinase: 110793434.
Step 2: Sphingosine 1-phosphate => Ethanolamine phosphate. Sphingosine 1-phosphate <=> Ethanolamine phosphate + Hexadecenal (R06516, EC 4.1.2.27). Catalysed by sphinganine-1-phosphate aldolase: 110785722.

Further reactions
- Dihydroceramide => Sphinganine. Dihydroceramide + H2O <=> Fatty acid + Sphinganine (R06518, EC 3.5.1.23). Catalysed by dihydroceramidase: 110786164, 110802413; neutral ceramidase: 110778561.
- Sphinganine => Sphinganine 1-phosphate. ATP + Sphinganine <=> ADP + Sphinganine 1-phosphate (R02976, EC 2.7.1.91). Catalysed by sphingosine kinase: 110793434.
- Sphinganine 1-phosphate => Ethanolamine phosphate. Sphinganine 1-phosphate <=> Ethanolamine phosphate + Hexadecanal (R02464, EC 4.1.2.27). Catalysed by sphinganine-1-phosphate aldolase: 110785722.
- Sphinganine => Phytosphingosine. Sphinganine + 2 Ferrocytochrome b5 + Oxygen + 2 H+ <=> Phytosphingosine + 2 Ferricytochrome b5 + H2O (R06525, EC 1.14.18.5). Catalysed by sphinganine C4-monooxygenase: 110806258.
- Phytoceramide => Phytosphingosine. Phytoceramide + H2O <=> Fatty acid + Phytosphingosine (R06528, EC 3.5.1.23). Catalysed by neutral ceramidase: 110778561.
- Dihydroceramide => Phytoceramide. Dihydroceramide + 2 Ferrocytochrome b5 + Oxygen + 2 H+ <=> Phytoceramide + 2 Ferricytochrome b5 + H2O (R06526, EC 1.14.18.5). Catalysed by sphinganine C4-monooxygenase: 110806258.
- N-Acylsphingosine => Ceramide 1-phosphate. ATP + N-Acylsphingosine <=> ADP + Ceramide 1-phosphate (R01495, EC 2.7.1.138). Catalysed by ceramide kinase: 110782347.
- Digalactosylceramide => Galactosylceramide. Digalactosylceramide + H2O <=> Galactosylceramide + D-Galactose (R04019, EC 3.2.1.22). Catalysed by alpha-galactosidase: 110781962, 110782120, 110801557, 110801714.
- Sphingosine => N-Acylsphingosine. Acyl-CoA + Sphingosine <=> CoA + N-Acylsphingosine (R01496, EC 2.3.1.291, 2.3.1.297). Catalysed by very-long-chain ceramide synthase: 110793130; ceramide synthase: 110798070.
- Glucosylceramide => N-Acylsphingosine. Glucosylceramide + H2O <=> D-Glucose + N-Acylsphingosine (R01498, EC 3.2.1.45). Catalysed by non-lysosomal glucosylceramidase: 110790434, 110790435, 110799591.
- Lactosylceramide => Glucosylceramide. Lactosylceramide + H2O <=> Glucosylceramide + D-Galactose (R03355, EC 3.2.1.23). Catalysed by beta-galactosidase: 110798721; beta-galactosidase: 110785844.
- Gangliotriaosylceramide-II3 sulfate => Lactosylceramide sulfate. Gangliotriaosylceramide-II3 sulfate + H2O <=> Lactosylceramide sulfate + N-Acetyl-D-galactosamine (R12963, EC 3.2.1.52). Catalysed by hexosaminidase: 110783385, 110798825, 110802174.
- Globoside => alpha-D-Galactosyl-(1->4)-beta-D-galactosyl-(1->4)-beta-D-glucosyl-(1<->1)-ceramide. alpha-D-Galactosyl-(1->4)-beta-D-galactosyl-(1->4)-beta-D-glucosyl-(1<->1)-ceramide + N-Acetyl-D-galactosamine <=> Globoside + H2O (R04184, EC 3.2.1.52). Catalysed by hexosaminidase: 110783385, 110798825, 110802174.
- alpha-D-Galactosyl-(1->4)-beta-D-galactosyl-(1->4)-beta-D-glucosyl-(1<->1)-ceramide => Lactosylceramide. alpha-D-Galactosyl-(1->4)-beta-D-galactosyl-(1->4)-beta-D-glucosyl-(1<->1)-ceramide + H2O <=> D-Galactose + Lactosylceramide (R03618, EC 3.2.1.22). Catalysed by alpha-galactosidase: 110781962, 110782120, 110801557, 110801714.
- D-Galactosyl-N-acetyl-D-galactosaminyl-(N-acetylneuraminyl)-D-galactosyl-D-glucosylceramide => N-Acetyl-D-galactosaminyl-(N-acetylneuraminyl)-D-galactosyl-D-glucosylceramide. D-Galactosyl-N-acetyl-D-galactosaminyl-(N-acetylneuraminyl)-D-galactosyl-D-glucosylceramide + H2O <=> N-Acetyl-D-galactosaminyl-(N-acetylneuraminyl)-D-galactosyl-D-glucosylceramide + D-Galactose (R04633, EC 3.2.1.23). Catalysed by beta-galactosidase: 110785844.
- N-Acetyl-D-galactosaminyl-(N-acetylneuraminyl)-D-galactosyl-D-glucosylceramide => GM3. N-Acetyl-D-galactosaminyl-(N-acetylneuraminyl)-D-galactosyl-D-glucosylceramide + H2O <=> GM3 + N-Acetyl-D-galactosamine (R04586, EC 3.2.1.52). Catalysed by hexosaminidase: 110783385, 110798825, 110802174.
- GA1 => GA2. GA1 + H2O <=> GA2 + D-Galactose (R05112, EC 3.2.1.23). Catalysed by beta-galactosidase: 110785844.
- GA2 => Lactosylceramide. GA2 + H2O <=> Lactosylceramide + N-Acetyl-D-galactosamine (R03492, EC 3.2.1.52). Catalysed by hexosaminidase: 110783385, 110798825, 110802174.
- D-Glucosylsphingosine => Sphingosine. D-Glucosylsphingosine + H2O <=> D-Glucose + Sphingosine (R13178, EC 3.2.1.45). Catalysed by non-lysosomal glucosylceramidase: 110790434, 110790435, 110799591.

Other genes on the map
- 110785130: saposin [K12382]

Compounds on the reference map, across all species
L-Serine; Palmitoyl-CoA; N-Acylsphingosine; Sphingosine; Ethanolamine phosphate; Sphingomyelin; Sphinganine; Sphinganine 1-phosphate; Glucosylceramide; Lactosylceramide; Psychosine; Galactosylceramide; 3-Dehydrosphinganine; Ceramide 1-phosphate; D-Glucosylsphingosine; Globoside; Lactosylceramide sulfate; Sphingosyl-phosphocholine; GM3; alpha-D-Galactosyl-(1->4)-beta-D-galactosyl-(1->4)-beta-D-glucosyl-(1<->1)-ceramide; N-Acetyl-D-galactosaminyl-(N-acetylneuraminyl)-D-galactosyl-D-glucosylceramide; D-Galactosyl-N-acetyl-D-galactosaminyl-(N-acetylneuraminyl)-D-galactosyl-D-glucosylceramide; Ceramide 2-aminoethylphosphonate; Ceramide phosphoethanolamine; Sphingosine 1-phosphate; Sulfatide; Digalactosylceramide; Digalactosylceramide sulfate; GM4; GA2; GA1; Dihydroceramide; Phytosphingosine; Phytoceramide; Gangliotriaosylceramide-II3 sulfate

Name of this pathway: Sphingolipid metabolism - Spinacia oleracea (spinach)
KEGG pathway soe00600
Class: Metabolism > Lipid metabolism

Modules complete in this genome
- Sphingosine biosynthesis (M00099)
- Sphingosine degradation (M00100)
- Ceramide biosynthesis (M00094)

Related pathways
- Glycine, serine and threonine metabolism; Glycosphingolipid biosynthesis - lacto and neolacto series; Glycosphingolipid biosynthesis - globo and isoglobo series; Glycosphingolipid biosynthesis - ganglio series
